guanosine ribonucleotides de novo biosynthesis

Organism: Zea mays Ms71
Source: MaizeGDB_E2P2_Ms71 E2P2 pathway table (computationally predicted pathway/genome database)

Identifier: PWY-7221
Pathway class: Purine Riboucleotide De Novo Biosynthesis
Linked pathways: IMP -> Inosine-5'-phosphate Biosynthesis; GDP -> guanosine deoxyribonucleotides de novo biosynthesis I; GTP -> guanosine deoxyribonucleotides de novo biosynthesis II
Evidence in the reference record: experimental

Summary (from the reference record of this pathway):
The first purine nucleotide that is synthesized de novo is IMP. IMP is converted to XMP by the enzyme inosine 5'-monophosphate dehydrogenase, and the latter is converted to the first guanosine nucleotide, GMP, by the action of GMP synthetase, an enzyme that can use either glutamine or ammonia as substrate. GMP is phosphorylated to GDP and subsequently to GTP by the enzymes guanylate kinase and nucleoside diphosphate kinase, respectively. In bacterial systems genetic studies indicate that the majority of de novo purine biosynthetic genes are unlinked but may act as a single unit of regulation controlled by the `purR' repressor protein [PMID 2404765].

Reactions in order:
1. IMP + H2O + NAD+ <=> XMP + NADH + H+ (EC 1.1.1.205; IMP-DEHYDROG-RXN)
   enzyme: IMP dehydrogenase, encoded by Zm00035ab058880, Zm00035ab061050, Zm00035ab091810, Zm00035ab197580, Zm00035ab220430
2. XMP + H2O + L-glutamine + ATP => 2 H+ + L-glutamate + GMP + diphosphate + AMP (EC 6.3.5.2; GMP-SYN-GLUT-RXN)
   enzyme: GMP synthase (glutamine-hydrolyzing), encoded by Zm00035ab451710
3. ATP + GMP <=> ADP + GDP (EC 2.7.4.8; GUANYL-KIN-RXN)
   enzyme: guanylate kinase, encoded by Zm00035ab015840, Zm00035ab426240
4. ATP + GDP => ADP + GTP (EC 2.7.4.6; GDPKIN-RXN)
   enzyme: nucleoside-diphosphate kinase, encoded by Zm00035ab024230, Zm00035ab188090, Zm00035ab254480, Zm00035ab309180, Zm00035ab335050, Zm00035ab358680, Zm00035ab425520, Zm00035ab425690

Genes (16): Zm00035ab058880, Zm00035ab061050, Zm00035ab091810, Zm00035ab197580, Zm00035ab220430, Zm00035ab451710, Zm00035ab015840, Zm00035ab426240, Zm00035ab024230, Zm00035ab188090, Zm00035ab254480, Zm00035ab309180, Zm00035ab335050, Zm00035ab358680, Zm00035ab425520, Zm00035ab425690
